One subsystem of EMBL GEMs Nocardia pseudobrasiliensis NBRC 108224, a genome-scale metabolic model of Nocardia pseudobrasiliensis NBRC 108224: 7 reactions and 1 gene.
The model file names no subsystems; reactions are grouped by the subsystem or pathway that their identifiers have in BiGG, VMH, KEGG or MetaCyc, so a group may be only a fragment of its pathway.

- O2 + Ethanesulfonate + Flavin mononucleotide reduced => Acetaldehyde + FMN + H+ + H2O + Sulfite in the cytosol. FMN dependent monooxygenase  ethanesulfonate, encoded by WP_068000153.1.
- Methanesulfonate + O2 + Flavin mononucleotide reduced => Formaldehyde + FMN + H+ + H2O + Sulfite in the cytosol. FmnRD dependent monooxygenase  methanesulfonate, encoded by WP_068000153.1.
- O2 + Butanesulfonate + Flavin mononucleotide reduced => Butanal + FMN + H+ + H2O + Sulfite in the cytosol. FMN dependent monooxygenase  butanesulfonate, encoded by WP_068000153.1.
- O2 + Flavin mononucleotide reduced + Hexanesulfonate => FMN + H+ + H2O + Sulfite + Hexanal in the cytosol. FMN dependent monooxygenase  hexanesulfonate, encoded by WP_068000153.1.
- O2 + Taurine + Flavin mononucleotide reduced => FMN + H+ + H2O + Sulfite + Aminoacetaldehyde in the cytosol. FMN dependent monooxygenase  taurine, encoded by WP_068000153.1.
- O2 + Flavin mononucleotide reduced + Sulfoacetate => FMN + Glyoxylate + H+ + H2O + Sulfite in the cytosol. FMN dependent monooxygenase  sulfoacetate, encoded by WP_068000153.1.
- O2 + Flavin mononucleotide reduced + Isethionate => FMN + Glycolaldehyde + H+ + H2O + Sulfite in the cytosol. FMN dependent monooxygenase  isethionate, encoded by WP_068000153.1.

Subsystem: Phosphate and sulfur